GMP biosynthesis in Clostridium amylolyticum

Class: Purine metabolism. Proteins placed by automatic annotation (unreviewed entries).

Sub-pathway: GMP from XMP (L-Gln route)
Step 1 of 1: GMP synthase (glutamine-hydrolyzing) (EC 6.3.5.2). Genes: guaA (SAMN05444401_2676, A0A1M6I7D6)
  XMP + L-glutamine + ATP + H2O = GMP + L-glutamate + AMP + diphosphate + 2 H(+) [RHEA:11680]
